EMBL GEMs Gaetbulibacter saemankumensis DSM 17032: Cysteine Metabolism
Organism: Gaetbulibacter saemankumensis DSM 17032
13 reactions and 22 genes.
The model file names no subsystems; reactions are grouped by the subsystem or pathway that their identifiers have in BiGG, VMH, KEGG or MetaCyc, so a group may be only a fragment of its pathway.

1. Alanyl aminopeptidase (cys-gly), EC 3.4.13.18
   Cys-Gly + H2O => L-Cysteine + Glycine  (cytosol)
   Genes: WP_027137526.1 or WP_027138786.1 or WP_035483102.1

2. Cysteine synthase  Thiosulfate, EC 2.5.1.47, 2.5.1.49, 4.2.99.8
   O-Acetyl-L-serine + Reduced thioredoxin + Thiosulfate <=> Acetate + L-Cysteine + H+ + Sulfite + Oxidized thioredoxin  (cytosol)
   Genes: WP_027136728.1

3. Cysteine Desulfhydrase, EC 4.4.1.8
   L-Cysteine + H2O => Hydrogen sulfide + Ammonium + Pyruvate  (cytosol)
   Genes: WP_027137674.1

4. Cysteine synthase, EC 2.5.1.65
   O-Acetyl-L-serine + Hydrogen sulfide => Acetate + L-Cysteine + H+  (cytosol)
   Genes: WP_027136497.1 or WP_027136728.1 or WP_027137663.1 or WP_027137676.1

5. Cysteine desulfurase
   L-Cysteine => L-Alanine + Sulfur  (cytosol)
   Genes: WP_027137526.1

6. Cysteine transaminase, EC 2.6.1.3
   2-Oxoglutarate + L-Cysteine <=> L-Glutamate + Mercaptopyruvate  (cytosol)
   Genes: WP_027137652.1

7. Cysteine synthase, EC 2.5.1.47, 2.5.1.65
   O-Acetyl-L-serine + Hydrogen sulfide => Acetate + L-Cysteine  (cytosol)
   Genes: WP_027136728.1

8. Sulfate adenyltransferase, EC 2.7.7.4
   ATP + GTP + H2O + Sulfate => Adenosine 5'-phosphosulfate + GDP + Phosphate + Diphosphate  (cytosol)
   Genes: WP_027136966.1 or (WP_027137669.1 and WP_027137670.1)

9. Adenylyl-sulfate kinase, EC 2.7.1.25
   Adenosine 5'-phosphosulfate + ATP => ADP + H+ + 3'-Phosphoadenylyl sulfate  (cytosol)
   Genes: WP_027136920.1 or WP_027138107.1 or (WP_027137669.1 and WP_027137670.1)

10. Phosphoadenylyl-sulfate reductase (thioredoxin), EC 1.8.4.8
   3'-Phosphoadenylyl sulfate + Reduced thioredoxin => 2 H+ + Adenosine 3',5'-bisphosphate + Sulfite + Oxidized thioredoxin  (cytosol)
   Genes: WP_027137671.1 or WP_027138364.1 or (WP_027137671.1 and WP_027137797.1) or (WP_027137671.1 and WP_027137980.1) or (WP_027137671.1 and WP_027138364.1) or (WP_027137671.1 and WP_084158172.1)

11. 3',5'-bisphosphate nucleotidase, EC 3.1.3.7
   H2O + Adenosine 3',5'-bisphosphate => AMP + Phosphate  (cytosol)
   Genes: WP_027137192.1 or WP_027138105.1

12. Serine O-acetyltransferase, EC 2.3.1.30
   Acetyl-CoA + L-Serine <=> O-Acetyl-L-serine + CoA  (cytosol)
   Genes: WP_035483642.1

13. O-acetyl-L-serine sulfhydrylase, EC 2.5.1.47
   O-Acetyl-L-serine + Thiosulfate => Acetate + S-Sulfo-L-cysteine  (cytosol)
   Genes: WP_027136728.1 or WP_027137663.1

Genes: WP_027136920.1, WP_027138107.1, WP_027137669.1, WP_027137670.1, WP_027136728.1, WP_027137526.1, WP_027138786.1, WP_035483102.1, WP_027137192.1, WP_027138105.1, WP_027137674.1, WP_027136497.1, WP_027137663.1, WP_027137676.1, WP_027137652.1, WP_027137671.1, WP_027138364.1, WP_027137797.1, WP_027137980.1, WP_084158172.1, WP_027136966.1, WP_035483642.1